# DNA replication - Azospirillum oryzae
KEGG pathway aoz03030
Organism: Azospirillum oryzae (Prokaryotes > Bacteria > Alphaproteobacteria > Azospirillum)
Genes are placed on KEGG's reference pathway by orthology. The organism may not use every step.
Only part of this genome's gene assignments is listed here.
Class: Genetic Information Processing > Replication and repair

A complex network of interacting proteins and enzymes is required for DNA replication. Generally, DNA replication follows a multistep enzymatic pathway. At the DNA replication fork, a DNA helicase (DnaB or MCM complex) precedes the DNA synthetic machinery and unwinds the duplex parental DNA in cooperation with the SSB or RPA. On the leading strand, replication occurs continuously in a 5 to 3 direction, whereas on the lagging strand, DNA replication occurs discontinuously by synthesis and joining of short Okazaki fragments. In prokaryotes, the leading strand replication apparatus consists of a DNA polymerase (pol III core), a sliding clamp (beta), and a clamp loader (gamma delta complex). The DNA primase (DnaG) is needed to form RNA primers. Normally, during replication of the lagging-strand DNA template, an RNA primer is removed either by an RNase H or by the 5 to 3 exonuclease activity of DNA pol I, and the DNA ligase joins the Okazaki fragments. In eukaryotes, three DNA polymerases (alpha, delta, and epsilon) have been identified. DNA primase forms a permanent complex with DNA polymerase alpha. PCNA and RFC function as a clamp and a clamp loader. FEN 1 and RNase H1 remove the RNA from the Okazaki fragments and DNA ligase I joins the DNA.

Genes:
- ligA (HUE56_14190): NAD-dependent DNA ligase LigA [K01972; EC 6.5.1.2]
- HUE56_24045: replicative DNA helicase [K02314; EC 5.6.2.3]
- HUE56_19000: DNA primase [K02316; EC 2.7.7.101]
- polA (HUE56_03715): DNA polymerase I [K02335; EC 2.7.7.7]
- dnaE (HUE56_06960): DNA polymerase III subunit alpha [K02337; EC 2.7.7.7]
- HUE56_09680: DNA polymerase III subunit beta [K02338; EC 2.7.7.7]
- HUE56_14670: DNA polymerase III subunit chi [K02339; EC 2.7.7.7]
- HUE56_09135: DNA polymerase III subunit delta [K02340; EC 2.7.7.7]
- HUE56_15425: DNA polymerase III subunit delta' [K02341; EC 2.7.7.7]
- HUE56_06755: DNA-directed DNA polymerase [K02342; EC 2.7.7.7]
- dnaQ (HUE56_10385): DNA polymerase III subunit epsilon [K02342; EC 2.7.7.7]
- HUE56_11035: DNA polymerase III [K02342; EC 2.7.7.7]
- HUE56_12465: 3'-5' exonuclease [K02342; EC 2.7.7.7]
- HUE56_13330: exonuclease [K02342; EC 2.7.7.7]
- HUE56_24110: DNA polymerase III subunit epsilon [K02342; EC 2.7.7.7]
- HUE56_26400: DNA polymerase III subunit epsilon [K02342; EC 2.7.7.7]
- HUE56_12015: DNA polymerase III subunit gamma/tau [K02343; EC 2.7.7.7]
- HUE56_17115: single-stranded DNA-binding protein [K03111]
- HUE56_29585: single-stranded DNA-binding protein [K03111]
- rnhA (HUE56_16850): ribonuclease HI [K03469; EC 3.1.26.4]
- HUE56_04650: ribonuclease HII [K03470; EC 3.1.26.4]
